L-proline degradation into L-glutamate in Usitatibacter palustris

Class: Amino-acid degradation. Proteins placed by automatic annotation (unreviewed entries).

Sub-pathway: L-glutamate from L-proline
Step 2 of 2: L-glutamate gamma-semialdehyde dehydrogenase (EC 1.2.1.88); proline dehydrogenase (EC 1.5.5.2). Genes: putA (DSM104440_02940, A0A6M4H953)
  L-glutamate 5-semialdehyde + NAD(+) + H2O = L-glutamate + NADH + 2 H(+) [RHEA:30235]
  L-proline + a quinone = (S)-1-pyrroline-5-carboxylate + a quinol + H(+) [RHEA:23784]
